Organism: Paraburkholderia humisilvae. Proteins placed by automatic annotation (unreviewed entries).

Sub-pathway: (S)-dihydroorotate from bicarbonate
Step 1 of 3: carbamoyl-phosphate synthase (glutamine-hydrolyzing) (EC 6.3.5.5); glutaminase (EC 3.5.1.2). Genes: carA_1 (LMG29542_02072, A0A6J5DHI8)
  hydrogencarbonate + L-glutamine + 2 ATP + H2O = carbamoyl phosphate + L-glutamate + 2 ADP + phosphate + 2 H(+) [RHEA:18633]
  L-glutamine + H2O = L-glutamate + NH4(+) [RHEA:15889]
Step 1 of 3: carbamoyl-phosphate synthase (glutamine-hydrolyzing) (EC 6.3.5.5); carbamoyl-phosphate synthase (ammonia) (EC 6.3.4.16). Genes: carB_1 (LMG29542_02073, A0A6J5DK39)
  hydrogencarbonate + L-glutamine + 2 ATP + H2O = carbamoyl phosphate + L-glutamate + 2 ADP + phosphate + 2 H(+) [RHEA:18633]
  hydrogencarbonate + NH4(+) + 2 ATP = carbamoyl phosphate + 2 ADP + phosphate + 2 H(+) [RHEA:18029]
Step 2 of 3: aspartate carbamoyltransferase (EC 2.1.3.2). Genes: pyrB_2 (LMG29542_04559, A0A6J5EDA9)
  carbamoyl phosphate + L-aspartate = N-carbamoyl-L-aspartate + phosphate + H(+) [RHEA:20013]
Step 3 of 3: dihydroorotase (EC 3.5.2.3). Genes: pyrC_1 (LMG29542_05574, A0A6J5EPZ5), pyrC_2 (LMG29542_05933, A0A6J5ES03)
  (S)-dihydroorotate + H2O = N-carbamoyl-L-aspartate + H(+) [RHEA:24296]

Sub-pathway: orotate from (S)-dihydroorotate (quinone route)
Step 1 of 1: dihydroorotate dehydrogenase (quinone) (EC 1.3.5.2). Genes: pyrD_1 (LMG29542_03442, A0A6J5DX15)
  (S)-dihydroorotate + a quinone = orotate + a quinol [RHEA:30187]

Sub-pathway: UMP from orotate
Step 1 of 2: orotate phosphoribosyltransferase (EC 2.4.2.10). Genes: pyrE_2 (LMG29542_03864, A0A6J5E639)
  orotidine 5'-phosphate + diphosphate = orotate + 5-phospho-alpha-D-ribose 1-diphosphate [RHEA:10380]
Step 2 of 2: orotidine-5'-phosphate decarboxylase (EC 4.1.1.23). Genes: pyrF (LMG29542_04669, A0A6J5EEA2)
  orotidine 5'-phosphate + H(+) = UMP + CO2 [RHEA:11596]

Not placed at a step:
Member. Genes: pyrD_2 (LMG29542_05572, A0A6J5EPZ4)
  (S)-dihydroorotate + A = orotate + AH2 [RHEA:18073]

Pathway: UMP biosynthesis via de novo pathway (pyrimidine metabolism) in Paraburkholderia humisilvae.
